Amino acid metabolism > biosynthesis > serine family > cysteine
Hordeum vulgare, MapMan bin assignment (PLAZA 5.0)

Identifier: 4.1.4.2
Parent bin: Amino acid metabolism > biosynthesis > serine family
Child terms with annotated genes: Amino acid metabolism > biosynthesis > serine family > cysteine > serine O-acetyltransferase (SAT) (4); Amino acid metabolism > biosynthesis > serine family > cysteine > O-acetylserine sulfydrylase (OASS) (2)

Amino acid metabolism > biosynthesis > serine family > cysteine > serine O-acetyltransferase (SAT) (4):
Horvu_MOREX_4H01G479600, Horvu_MOREX_3H01G407500, Horvu_MOREX_1H01G524500, Horvu_MOREX_4H01G407000

Amino acid metabolism > biosynthesis > serine family > cysteine > O-acetylserine sulfydrylase (OASS) (2):
Horvu_MOREX_5H01G024400, Horvu_MOREX_3H01G095200
